Protein translocation > peroxisome > importomer translocation system > cargo-receptor system
Arabidopsis thaliana, MapMan bin assignment (PLAZA 5.0)

Identifier: 23.4.1.1
Parent bin: Protein translocation > peroxisome > importomer translocation system
Child terms with annotated genes: Protein translocation > peroxisome > importomer translocation system > cargo-receptor system > component Pex5 (1); Protein translocation > peroxisome > importomer translocation system > cargo-receptor system > component Pex7 (1)

Protein translocation > peroxisome > importomer translocation system > cargo-receptor system > component Pex5 (1):
- PEX5 (peroxin 5)

Protein translocation > peroxisome > importomer translocation system > cargo-receptor system > component Pex7 (1):
- PEX7 (peroxin 7)
